A KEGG organism pathway
Organism: Acetohalobium arabaticum (Prokaryotes > Bacteria > Clostridia > Acetohalobium)
Derived from the reference map by orthology, which does not show that the pathway is active here.

## Reactions
  Enzyme N6-(dihydrolipoyl)lysine <=> Enzyme N6-(lipoyl)lysine. Enzyme N6-(dihydrolipoyl)lysine + NAD+ <=> Enzyme N6-(lipoyl)lysine + NADH + H+ (R07618, EC 1.8.1.4). Catalysed by dihydrolipoyl dehydrogenase: Acear_0640.
  Dihydrolipoylprotein <=> Lipoylprotein. Dihydrolipoylprotein + NAD+ <=> Lipoylprotein + NADH + H+ (R03815, EC 1.8.1.4). Catalysed by dihydrolipoyl dehydrogenase: Acear_0640.
  (R)-Lipoate => Lipoyl-AMP. ATP + (R)-Lipoate <=> Diphosphate + Lipoyl-AMP (R07770, EC 6.3.1.20). Catalysed by lipoate---protein ligase: Acear_0639.
  Octanoic acid => [Lipoyl-carrier protein E2]-N6-octanoyl-L-lysine. ATP + Octanoic acid + Lipoyl-carrier protein E2 <=> [Lipoyl-carrier protein E2]-N6-octanoyl-L-lysine + AMP + Diphosphate (R12429, EC 6.3.1.20). Catalysed by lipoate---protein ligase: Acear_0639.
  (R)-Lipoate => Lipoylprotein. ATP + (R)-Lipoate + Glycine cleavage system H <=> Lipoylprotein + AMP + Diphosphate (R12433, EC 6.3.1.20). Catalysed by lipoate---protein ligase: Acear_0639.
  Dihydrolipoate => Dihydrolipoyl-AMP. ATP + Dihydrolipoate <=> Dihydrolipoyl-AMP + Diphosphate (R12434). Catalysed by lipoate---protein ligase: Acear_0639.
  (R)-Lipoate => Enzyme N6-(lipoyl)lysine. ATP + (R)-Lipoate + Lipoyl-carrier protein E2 <=> Enzyme N6-(lipoyl)lysine + AMP + Diphosphate (R12449, EC 6.3.1.20). Catalysed by lipoate---protein ligase: Acear_0639.

The pathway described above: Lipoic acid metabolism - Acetohalobium arabaticum
KEGG pathway aar00785
Class: Metabolism > Metabolism of cofactors and vitamins

## Modules complete in this genome
  Pyruvate oxidation, pyruvate => acetyl-CoA (M00307)
